Organism: Erysipelothrix inopinata. Proteins placed by automatic annotation (unreviewed entries).

Sub-pathway: UMP from uracil
Step 1 of 1: uracil phosphoribosyltransferase (EC 2.4.2.9). Genes: upp (H9L01_02350, A0A7G9S053)
  UMP + diphosphate = 5-phospho-alpha-D-ribose 1-diphosphate + uracil [RHEA:13017]

Sub-pathway: UMP from uridine
Step 1 of 1: uridine/cytidine kinase (EC 2.7.1.48). Genes: udk (H9L01_09790, A0A7G9RYG9)
  uridine + ATP = UMP + ADP + H(+) [RHEA:16825]
  cytidine + ATP = CMP + ADP + H(+) [RHEA:24674]

Pathway: UMP biosynthesis via salvage pathway (pyrimidine metabolism) in Erysipelothrix inopinata.
